Glycine, serine, alanine, and threonine metabolism in Pseudomonas rhizosphaerae DSM 16299
Subsystem of EMBL GEMs Pseudomonas rhizosphaerae DSM 16299, a genome-scale metabolic model of Pseudomonas rhizosphaerae DSM 16299. It holds 3 reactions and 3 genes.
The model file names no subsystems; reactions are grouped by the subsystem or pathway that their identifiers have in BiGG, VMH, KEGG or MetaCyc, so a group may be only a fragment of its pathway.

- L-Homoserine + Nicotinamide adenine dinucleotide ⇌ L-Aspartate 4-semialdehyde + H+ + Nicotinamide adenine dinucleotide - reduced in the cytosol. HSDx (EC 1.1.1.3), encoded by WP_043193044.1.
- L-Allo-threonine → Acetaldehyde + Glycine in the cytosol. L-allo-Threonine Aldolase (EC 4.1.2.5), encoded by WP_043185387.1 or WP_043191322.1.
- L-Threonine → Acetaldehyde + Glycine in the cytosol. Threonine aldolase (EC 4.1.2.5), encoded by WP_043185387.1 or WP_043191322.1.